Organism: Homo sapiens
Evidence: text mining, prediction, high-throughput screens or automatic expansion of pathway diagrams; not curated as such by hand

Text-mined or predicted regulation:
1. Transcription factors without a cited paper, each regulates transcription of [this gene product]: SP1, SPI1 [RegNetwork, TRED, DoRothEA confidence D]

Target: IL3RA
Identifier: P26951
Protein name: Interleukin-3 receptor subunit alpha